L-methionine biosynthesis via de novo pathway in Myxacorys almedinensis A

Class: Amino-acid biosynthesis. Proteins placed by automatic annotation (unreviewed entries).

Sub-pathway: L-homoserine from L-aspartate
Step 1 of 3: aspartate kinase (EC 2.7.2.4). Genes: GS601_19080 (A0A8J8CJV7)
  L-aspartate + ATP = 4-phospho-L-aspartate + ADP [RHEA:23776]
Step 2 of 3: aspartate-semialdehyde dehydrogenase (EC 1.2.1.11). Genes: asd (GS601_20500, A0A8J8CK98)
  L-aspartate 4-semialdehyde + phosphate + NADP(+) = 4-phospho-L-aspartate + NADPH + H(+) [RHEA:24284]
Step 3 of 3: homoserine dehydrogenase (EC 1.1.1.3). Genes: GS601_02490 (A0A8J7YZD8)
  L-homoserine + NADP(+) = L-aspartate 4-semialdehyde + NADPH + H(+) [RHEA:15761]

Sub-pathway: L-methionine from L-homocysteine (MetH route)
Step 1 of 1: methionine synthase (EC 2.1.1.13). Genes: metH (GS601_16455, A0A8J7Z641)
  (6S)-5-methyl-5,6,7,8-tetrahydrofolate + L-homocysteine = (6S)-5,6,7,8-tetrahydrofolate + L-methionine [RHEA:11172]
